Regulation of localization of FOXO transcription factors

Organism: Sus scrofa
Source: Reactome R-SSC-9614399

Inferred computationally, by protein orthology, from the curated human pathway; names of forms and residue numbers follow that pathway's proteins.

PMID: 16114898, 10358075, 14701673, 11237865, 10217147, 10102273, 19416966, 12857750, 17244620, 15987244

Part of: FOXO-mediated transcription

Steps in order:

Step 1: AKT-phosphorylated FOXO1,FOXO3,FOXO4 translocate to the cytosol
Inputs: p-FOXO1,p-FOXO3,p-FOXO4 [nucleoplasm]
Outputs: p-FOXO1,p-FOXO3,p-FOXO4 [cytosol]
Where:
  p-FOXO1,p-FOXO3,p-FOXO4 = any of phospho-FOXO1 {O-phospho-L-threonine at 24, O-phospho-L-serine at 256, O-phospho-L-serine at 319}, phospho-FOXO3 {O-phospho-L-serine at 253, O-phospho-L-serine at 315, O-phospho-L-threonine at 32}, phospho-FOXO4
  phospho-FOXO4: with O-phospho-L-serine at 197, O-phospho-L-serine at 262, O-phospho-L-threonine at 32
PMID: 16114898, 10358075, 10102273, 12857750, 16272144, 15987244
Next: step 3, step 2

Step 2: 14-3-3 proteins bind AKT-phosphorylated FOXO3
Inputs: SFN dimer + phospho-FOXO3 {O-phospho-L-serine at 253, O-phospho-L-serine at 315, O-phospho-L-threonine at 32}
Outputs: p-T32,S253,S315-FOXO3:YWHAZ,YWHAQ,SFN
Takes place in: cytosol
Where:
  SFN dimer = complex of 2 SFN
  p-T32,S253,S315-FOXO3:YWHAZ,YWHAQ,SFN = complex of SFN dimer, phospho-FOXO3 {O-phospho-L-serine at 253, O-phospho-L-serine at 315, O-phospho-L-threonine at 32}
PMID: 14701673, 10102273

Step 3: 14-3-3 proteins bind AKT-phosphorylated FOXO1
Inputs: YWHAZ dimer,YWHAQ dimer,YWHAG dimer,YWHAB dimer + phospho-FOXO1 {O-phospho-L-threonine at 24, O-phospho-L-serine at 256, O-phospho-L-serine at 319}
Outputs: p-T24,S256,S319-FOXO1:YWHAZ,YWHAQ,YWHAG,YWHAB
Takes place in: cytosol
Where:
  YWHAZ dimer,YWHAQ dimer,YWHAG dimer,YWHAB dimer = any of YWHAG dimer, YWHAB dimer
  YWHAG dimer = complex of 2 YWHAG
  YWHAB dimer = complex of 2 YWHAB
  p-T24,S256,S319-FOXO1:YWHAZ,YWHAQ,YWHAG,YWHAB = complex of YWHAZ dimer,YWHAQ dimer,YWHAG dimer,YWHAB dimer, phospho-FOXO1 {O-phospho-L-threonine at 24, O-phospho-L-serine at 256, O-phospho-L-serine at 319}
PMID: 11237865

Genes (6): FOXO1, FOXO3, FOXO4, SFN, YWHAB, YWHAG